Flowering under drought stress

Organism: Fraxinus excelsior (European ash)
Source: Plant Reactome R-FEX-9928785

Inferred computationally, by protein orthology, from the curated rice pathway; names of forms and residue numbers follow that pathway's proteins.

Parent pathway: Responses to stimuli: abiotic stimuli and stresses
Child pathways:
- Severe drought
- Mild drought

Members (sub-pathways included) (25): FRAEX38873_v2_000003980, FRAEX38873_v2_000012600, FRAEX38873_v2_000017610, FRAEX38873_v2_000019940, FRAEX38873_v2_000046590, FRAEX38873_v2_000050750, FRAEX38873_v2_000109500, FRAEX38873_v2_000121340, FRAEX38873_v2_000141660, FRAEX38873_v2_000162170, FRAEX38873_v2_000176620, FRAEX38873_v2_000179800, FRAEX38873_v2_000189440, FRAEX38873_v2_000197370, FRAEX38873_v2_000226980, FRAEX38873_v2_000243400, FRAEX38873_v2_000258130, FRAEX38873_v2_000268640, FRAEX38873_v2_000293050, FRAEX38873_v2_000329920, FRAEX38873_v2_000349540, FRAEX38873_v2_000353690, FRAEX38873_v2_000377490, FRAEX38873_v2_000388990, FRAEX38873_v2_000390190